Nucleotide excision repair - Cronobacter turicensis
KEGG pathway ctu03420
Organism: Cronobacter turicensis (Prokaryotes > Bacteria > Enterobacteria > Cronobacter)
Projected from a reference pathway through KEGG orthologs, so not all of it need apply to this organism.
Class: Genetic Information Processing > Replication and repair

## Genes
mfd (CTU_16940): Transcription-repair-coupling factor [K03723; EC 5.6.2.4]
uvrA (CTU_37520): UvrABC system protein A [K03701]
uvrB (CTU_13780): UvrABC system protein B [K03702]
uvrC (CTU_26150): UvrABC system protein C [K03703]
uvrD (CTU_02450): DNA helicase II [K03657; EC 5.6.2.4]
polA (CTU_41910): DNA polymerase I [K02335; EC 2.7.7.7]
ligA (CTU_30080): DNA ligase [K01972; EC 6.5.1.2]
ligB (CTU_41510): DNA ligase B [K01972; EC 6.5.1.2]
